Organism: Thellungiella parvula
Source: PlantRegMap
Method: promoter scan with the factor's binding motif, no further support

Genes with the motif in their promoter (52):
Tp4g16820, Tp7g00420, Tp1g02800, Tp5g24970, Tp2g12660, Tp6g34700, Tp6g32230, Tp7g16900, Tp2g12200, Tp6g32030, Tp1g29330, Tp7g12590, Tp6g06170, Tp4g29620, Tp3g10360, Tp7g37200, Tp2g11560, Tp5g25120, Tp3g12870, Tp2g00660, Tp4g29050, Tp6g28890, Tp6g34920, Tp3g09500, Tp5g02110,
Tp6g29230, Tp6g36420, Tp3g19170, Tp3g32370, Tp5g07280, Tp7g23000, Tp4g28060, Tp4g03410, Tp6g24360, Tp4g28050, Tp3g22600, Tp2g24430, Tp6g06580, Tp1g03420, Tp3g09510, Tp1g34540, Tp3g07280, Tp7g23970, Tp3g29760, Tp3g06370, Tp4g03510, Tp6g36780, Tp1g13210, Tp5g25060, Tp4g13740,
Tp2g19040, Tp2g10330

Regulon: Tp1g28190 targets
